AMP biosynthesis via de novo pathway in Rhodotorula graminis WP1

Class: Purine metabolism. Proteins placed by automatic annotation (unreviewed entries).

Sub-pathway: AMP from IMP
Step 1 of 2: adenylosuccinate synthase (EC 6.3.4.4). Genes: RHOBADRAFT_64941 (A0A194S436)
  IMP + L-aspartate + GTP = N(6)-(1,2-dicarboxyethyl)-AMP + GDP + phosphate + 2 H(+) [RHEA:15753]
Step 2 of 2: adenylosuccinate lyase (EC 4.3.2.2). Genes: RHOBADRAFT_34838 (A0A194S6P5)
  (2S)-2-[5-amino-1-(5-phospho-beta-D-ribosyl)imidazole-4-carboxamido]succinate = 5-amino-1-(5-phospho-beta-D-ribosyl)imidazole-4-carboxamide + fumarate [RHEA:23920]
  N(6)-(1,2-dicarboxyethyl)-AMP = fumarate + AMP [RHEA:16853]
